UDP-alpha-D-glucuronate biosynthesis in Flavobacterium piscinae

Class: Nucleotide-sugar biosynthesis. Proteins placed by automatic annotation (unreviewed entries).

Sub-pathway: UDP-alpha-D-glucuronate from UDP-alpha-D-glucose
Step 1 of 1: UDP-glucose 6-dehydrogenase (EC 1.1.1.22). Genes: EQG68_14660 (A0A4Q1KGG9)
  UDP-alpha-D-glucose + 2 NAD(+) + H2O = UDP-alpha-D-glucuronate + 2 NADH + 3 H(+) [RHEA:23596]
